One subsystem of EMBL GEMs Nonomuraea maritima CGMCC 4 5681, a genome-scale metabolic model of Nonomuraea maritima CGMCC 4 5681: 104 reactions and 73 genes.
The model file names no subsystems; reactions are grouped by the subsystem or pathway that their identifiers have in BiGG, VMH, KEGG or MetaCyc, so a group may be only a fragment of its pathway.

reaction | equation | compartment | EC | gene rule | PMID
2',3'-cyclic-nucleotide phosphodiesterase (UMP) (periplasm) | 2',3'-Cyclic UMP + H2O → 3'-UMP + H+ | periplasm | 3.1.4.16 | WP_090769480.1 | -
3'-nucleotidase (UMP) (periplasm) | 3'-UMP + H2O → Phosphate + Uridine | periplasm | 3.1.3.6 | WP_090769480.1 | -
2',3'-cyclic-nucleotide phosphodiesterase (CMP) (periplasm) | 2',3'-Cyclic CMP + H2O → 3'-cmp + H+ | periplasm | 3.1.4.16 | WP_090769480.1 | -
3'-nucleotidase (CMP) (periplasm) | 3'-cmp + H2O → Cytidine + Phosphate | periplasm | 3.1.3.6 | WP_090769480.1 | -
2',3'-cyclic-nucleotide phosphodiesterase (AMP) (periplasm) | 2',3'-Cyclic AMP + H2O → 3'-AMP + H+ | periplasm | 3.1.4.16 | WP_090769480.1 | -
3'-nucleotidase (AMP) (periplasm) | 3'-AMP + H2O → Adenosine + Phosphate | periplasm | 3.1.3.6 | WP_090769480.1 | -
2',3'-cyclic-nucleotide phosphodiesterase (GMP) (periplasm) | 2',3'-Cyclic GMP + H2O → 3'-GMP + H+ | periplasm | 3.1.4.16 | WP_090769480.1 | -
3'-nucleotidase (GMP) (periplasm) | 3'-GMP + H2O → Guanosine + Phosphate | periplasm | 3.1.3.6 | WP_090769480.1 | -
Adenosine deaminase | Adenosine + H+ + H2O → Inosine + Ammonium | cytosol | 3.5.4.4 | WP_090759287.1 or WP_090763228.1 or WP_090764961.1 | -
Inosine hydrolase | H2O + Inosine → Hypoxanthine + D-Ribose | cytosol | 3.2.2.8 | WP_090760349.1 | -
Hypoxanthine dehydrogenase | H2O + Hypoxanthine + Nicotinamide adenine dinucleotide → H+ + Nicotinamide adenine dinucleotide - reduced + Xanthine | cytosol | 1.17.1.4 | WP_090758390.1 or WP_090758736.1 or WP_090771960.1 | -
Purine-nucleoside phosphorylase (Xanthosine) | Phosphate + Xanthosine ⇌ Alpha-D-Ribose 1-phosphate + Xanthine | cytosol | 2.4.2.1 | WP_090763236.1 | -
Purine-nucleoside phosphorylase (Adenosine) | Adenosine + Phosphate ⇌ Adenine + Alpha-D-Ribose 1-phosphate | cytosol | 2.4.2.1 | WP_090763236.1 | -
Adenine phosphoribosyltransferase | Adenine + 5-Phospho-alpha-D-ribose 1-diphosphate → AMP + Diphosphate | cytosol | 2.4.2.8 | WP_090761722.1 | -
Purine-nucleoside phosphorylase (Deoxyadenosine) | Deoxyadenosine + Phosphate ⇌ 2-Deoxy-D-ribose 1-phosphate + Adenine | cytosol | 2.4.2.1 | WP_090763236.1 | -
Purine-nucleoside phosphorylase (Deoxyguanosine) | Deoxyguanosine + Phosphate ⇌ 2-Deoxy-D-ribose 1-phosphate + Guanine | cytosol | 2.4.2.4 | WP_090763236.1 | -
Purine-nucleoside phosphorylase (Deoxyinosine) | Deoxyinosine + Phosphate ⇌ 2-Deoxy-D-ribose 1-phosphate + Hypoxanthine | cytosol | 2.4.2.4 | WP_090763236.1 | -
Thymidine phosphorylase | Phosphate + Thymidine ⇌ 2-Deoxy-D-ribose 1-phosphate + Thymine | cytosol | 2.4.2.4 | WP_090763212.1 | -
Hypoxanthine phosphoribosyltransferase (Hypoxanthine) | Hypoxanthine + 5-Phospho-alpha-D-ribose 1-diphosphate → IMP + Diphosphate | cytosol | 2.4.2.8 | WP_090766731.1 | -
Purine-nucleoside phosphorylase (Inosine) | Inosine + Phosphate ⇌ Hypoxanthine + Alpha-D-Ribose 1-phosphate | cytosol | 2.4.2.15 | WP_090763236.1 | -
Purine-nucleoside phosphorylase (Guanosine) | Guanosine + Phosphate ⇌ Guanine + Alpha-D-Ribose 1-phosphate | cytosol | 2.4.2.15 | WP_090763236.1 | -
Guanine deaminase | Guanine + H+ + H2O → Ammonium + Xanthine | cytosol | 3.5.4.3 | WP_090766044.1 | -
Xanthine dehydrogenase | H2O + Nicotinamide adenine dinucleotide + Xanthine → H+ + Nicotinamide adenine dinucleotide - reduced + Urate | cytosol | 1.17.1.4 | WP_090758390.1 or WP_090758736.1 or WP_090771960.1 or WP_090773056.1 | -
Guanine phosphoribosyltransferase | Guanine + 5-Phospho-alpha-D-ribose 1-diphosphate → GMP + Diphosphate | cytosol | 2.4.2.8 | WP_090761722.1 or WP_090766731.1 | -
Guanylate kinase (GMP:ATP) | ATP + GMP ⇌ ADP + GDP | cytosol | 2.7.4.8 | WP_090771924.1 | -
Adenylate kinase | AMP + ATP ⇌ 2 ADP | cytosol | 2.7.4.3 | WP_090769722.1 | -
Adentylate kinase (GTP) | AMP + GTP ⇌ ADP + GDP | cytosol | 2.7.4.4 | WP_090769722.1 | -
Adenylate cyclase | ATP → CAMP + Diphosphate | cytosol | 4.6.1.1 | WP_090760501.1 or WP_090761375.1 or WP_090768333.1 or WP_090768727.1 or WP_090770963.1 or WP_090774264.1 | -
3',5'-cyclic-nucleotide phosphodiesterase | CAMP + H2O → AMP + H+ | cytosol | 3.1.4.53 | WP_090774094.1 | -
Adenosine kinase | Adenosine + ATP → ADP + AMP + H+ | cytosol | 2.7.1.74 | WP_090758254.1 or WP_090769722.1 | -
ADPribose diphosphatase | ADPribose + H2O → AMP + 2 H+ + Alpha-D-Ribose 5-phosphate | cytosol | 3.6.1.13 | WP_090758782.1 or WP_090759047.1 or WP_090759912.1 or WP_090760510.1 or WP_090769269.1 or WP_090772244.1 or WP_090774102.1 | -
Ap4A synthetase | 2 ATP + H+ → P1,P4-Bis(5'-adenosyl) tetraphosphate + Diphosphate | cytosol | 2.7.7 | WP_090766531.1 | -
Ap4A hydrolase | P1,P4-Bis(5'-adenosyl) tetraphosphate + H2O → 2 ADP + 2 H+ | cytosol | 3.6.1.41 | WP_090762050.1 or WP_090767700.1 | -
ATP amine hydrolysis (spontaneous) | ATP + H+ + H2O → ITP + Ammonium | cytosol | 3.5.4.18 | none (spontaneous) | -
Adentylate kinase (ITP) | AMP + ITP ⇌ ADP + IDP | cytosol | - | WP_090769722.1 | -
Nucleoside-triphosphatase (ITP) | H2O + ITP → H+ + IDP + Phosphate | cytosol | 3.6.1.5 | WP_090772888.1 | -
Nucleoside triphosphate pyrophosphorylase (itp) | H2O + ITP → H+ + IMP + Diphosphate | cytosol | 3.6.1.8 | WP_090759737.1 or WP_090762798.1 | -
Cytosine deaminase | Cytosine + H+ + H2O → Ammonium + Uracil | cytosol | 3.5.4.1 | WP_090771189.1 | -
Uracil phosphoribosyltransferase | 5-Phospho-alpha-D-ribose 1-diphosphate + Uracil → Diphosphate + UMP | cytosol | 2.4.2.9 | WP_090771125.1 or WP_090771909.1 | -
5'-nucleotidase (UMP) | H2O + UMP → Phosphate + Uridine | cytosol | 3.1.3.5 | WP_090769394.1 | -
UMP kinase | ATP + UMP ⇌ ADP + UDP | cytosol | 2.7.4.4 | WP_090769380.1 or WP_090771782.1 | -
Cytidine deaminase | Cytidine + H+ + H2O → Ammonium + Uridine | cytosol | 3.5.4.5 | WP_090763209.1 | -
Cytidylate kinase (CMP) | ATP + CMP ⇌ ADP + CDP | cytosol | 2.7.4.25 | WP_090769380.1 or WP_090771782.1 | -
Nucleoside-diphosphate kinase (ATP:CDP) | ATP + CDP ⇌ ADP + CTP | cytosol | 2.7.4.6 | WP_090773482.1 | -
Nucleoside-triphosphatase (CTP) | CTP + H2O → CDP + H+ + Phosphate | cytosol | 3.6.1.5 | WP_090772888.1 | -
Ribonucleoside-diphosphate reductase (CDP) | CDP + Reduced thioredoxin → DCDP + H2O + Oxidized thioredoxin | cytosol | 1.17.4.1 | WP_090766486.1 or WP_090771222.1 or WP_090772733.1 or (WP_090761961.1 and WP_090762285.1) or (WP_090761961.1 and WP_090762285.1 and WP_090771222.1) | -
Cytidylate kinase (dCMP) | ATP + DCMP ⇌ ADP + DCDP | cytosol | 2.7.4.25 | WP_090769380.1 or WP_090771782.1 | -
Nucleoside-diphosphate kinase (ATP:dCDP) | ATP + DCDP ⇌ ADP + DCTP | cytosol | 2.7.4.6 | WP_090773482.1 | -
DCTP deaminase | DCTP + H+ + H2O → DUTP + Ammonium | cytosol | 3.5.4.13 | WP_090770237.1 | -
DUTP diphosphatase | DUTP + H2O → DUMP + H+ + Diphosphate | cytosol | 3.6.1.23 | WP_090767666.1 | -
5'-nucleotidase (dUMP) | DUMP + H2O → Deoxyuridine + Phosphate | cytosol | 3.1.3.89 | WP_090769394.1 | -
Deoxyuridine kinase (ATP:Deoxyuridine) | ATP + Deoxyuridine → ADP + DUMP + H+ | cytosol | 2.7.1.21 | WP_090768010.1 | -
Thymidylate synthase | DUMP + 5,10-Methylenetetrahydrofolate → 7,8-Dihydrofolate + DTMP | cytosol | 2.1.1.45 | WP_090771466.1 | -
DTMP kinase | ATP + DTMP ⇌ ADP + DTDP | cytosol | 2.7.4.9 | WP_090772445.1 | -
Nucleoside-diphosphate kinase (ATP:dTDP) | ATP + DTDP ⇌ ADP + DTTP | cytosol | 2.7.4.6 | WP_090773482.1 | -
Nucleoside triphosphate pyrophosphorylase (dttp) | DTTP + H2O → DTMP + H+ + Diphosphate | cytosol | 3.6.1.19 | WP_090759737.1 | -
5'-nucleotidase (dTMP) | DTMP + H2O → Phosphate + Thymidine | cytosol | 3.1.3.89 | WP_090769394.1 | -
Thymidine kinase (ATP:thymidine) | ATP + Thymidine → ADP + DTMP + H+ | cytosol | 2.7.1.21 | WP_090768010.1 | -
Uridylate kinase (dUMP) | ATP + DUMP ⇌ ADP + DUDP | cytosol | 2.7.4.9 | WP_090771782.1 | -
Nucleoside-diphosphate kinase (ATP:dUDP) | ATP + DUDP ⇌ ADP + DUTP | cytosol | 2.7.4.6 | WP_090773482.1 | -
Nucleoside triphosphate pyrophosphorylase (dctp) | DCTP + H2O → DCMP + H+ + Diphosphate | cytosol | 3.6.1.65 | WP_090759737.1 or WP_090769073.1 | -
Nucleoside triphosphate pyrophosphorylase (ctp) | CTP + H2O → CMP + H+ + Diphosphate | cytosol | 3.6.1.8 | WP_090759737.1 or WP_090769073.1 | -
Ribonucleoside triphosphate reductase  CTP | CTP + Reduced thioredoxin → DCTP + H2O + Oxidized thioredoxin | cytosol | 1.17.4.2 | WP_090771222.1 | -
Ribonucleoside-triphosphate reductase (CTP) (flavodoxin) | CTP + Flavodoxin (reduced) - obsolete → DCTP + H2O + Flavodoxin (oxidized) - obsolete | cytosol | - | - | -
Deoxyadenosine deaminase | Deoxyadenosine + H+ + H2O → Deoxyinosine + Ammonium | cytosol | 3.5.4.4 | WP_090759287.1 or WP_090764961.1 | -
Diguanylate cyclase | 2 GTP → 2 Diphosphate + Cyclic diguanosine monophosphate | cytosol | - | WP_090760517.1 or WP_090760536.1 or WP_090762982.1 or WP_090763686.1 or WP_090763700.1 or WP_090768587.1 or WP_090769528.1 or WP_090771050.1 or WP_090771411.1 or WP_090773126.1 | -
GTP diphosphohydrolase | GTP + 2 H2O → GMP + 2 H+ + 2 Phosphate | cytosol | 3.6.1.5 | WP_090762237.1 | -
GTP amine hydrolysis (spontaneous) | GTP + H+ + H2O → Ammonium + XTP | cytosol | - | none (spontaneous) | -
Nucleoside triphosphate pyrophosphorylase (xtp) | H2O + XTP → H+ + Diphosphate + Xanthosine 5'-phosphate | cytosol | 3.6.1.66 | WP_090762798.1 | -
Guanylate cyclase | GTP → 3',5'-Cyclic GMP + Diphosphate | cytosol | 4.6.1.2 | WP_090760501.1 or WP_090774264.1 | -
3',5'-cyclic-nucleotide phosphodiesterase | 3',5'-Cyclic GMP + H2O → GMP + H+ | cytosol | 3.1.4.35 | WP_090774094.1 | -
Linear diguanylate phosphodiesterase | H2O + 5-Phosphoguanylyl(3->5)guanosine → 2 GMP + H+ | cytosol | - | - | -
Nucleoside-diphosphate kinase (ATP:GDP) | ATP + GDP ⇌ ADP + GTP | cytosol | 2.7.4.6 | WP_090773482.1 | -
Nucleoside-diphosphate kinase (ATP:UDP) | ATP + UDP ⇌ ADP + UTP | cytosol | 2.7.4.6 | WP_090773482.1 | -
Nucleoside triphosphate pyrophosphorylase (utp) | H2O + UTP → H+ + Diphosphate + UMP | cytosol | 3.6.1.8 | WP_090759737.1 | -
Ribonucleoside triphosphate reductase  UTP | Reduced thioredoxin + UTP → DUTP + H2O + Oxidized thioredoxin | cytosol | 1.17.4.2 | WP_090771222.1 | -
Nicotinate-nucleotide adenylyltransferase | ATP + H+ + Nicotinate D-ribonucleotide ⇌ Deamino-NAD+ + Diphosphate | cytosol | 2.7.7.18 | WP_090773494.1 | -
5'-nucleotidase (XMP) | H2O + Xanthosine 5'-phosphate → Phosphate + Xanthosine | periplasm | 3.1.3.5 | WP_090770245.1 | -
5'-nucleotidase (IMP) | H2O + IMP → Inosine + Phosphate | periplasm | 3.1.3.5 | WP_090770245.1 | -
5'-nucleotidase (UMP) | H2O + UMP → Phosphate + Uridine | periplasm | 3.1.3.5 | WP_090770245.1 | -
5'-nucleotidase (dCMP) | DCMP + H2O → Deoxycytidine + Phosphate | periplasm | 3.1.3.89 | WP_090770245.1 | -
5'-nucleotidase (CMP) | CMP + H2O → Cytidine + Phosphate | periplasm | 3.1.3.91 | WP_090770245.1 | -
5'-nucleotidase (dTMP) | DTMP + H2O → Phosphate + Thymidine | periplasm | 3.1.3.89 | WP_090770245.1 | -
5'-nucleotidase (dAMP) | DAMP + H2O → Deoxyadenosine + Phosphate | periplasm | 3.1.3.89 | WP_090770245.1 | -
5'-nucleotidase (AMP) | AMP + H2O → Adenosine + Phosphate | periplasm | 3.1.3.5 | WP_090770245.1 | -
5'-nucleotidase (dGMP) | DGMP + H2O → Deoxyguanosine + Phosphate | periplasm | 3.1.3.89 | WP_090770245.1 | -
5'-nucleotidase (GMP) | GMP + H2O → Guanosine + Phosphate | periplasm | 3.1.3.5 | WP_090770245.1 | -
Nucleoside-triphosphatase (GTP) | GTP + H2O → GDP + H+ + Phosphate | cytosol | 3.6.5.6 | WP_090772888.1 | -
Nucleoside triphosphate pyrophosphorylase (gtp) | GTP + H2O → GMP + H+ + Diphosphate | cytosol | 3.6.1.8 | WP_090759695.1 or WP_090759737.1 | -
Nucleoside triphosphate pyrophosphorylase (atp) | ATP + H2O → AMP + H+ + Diphosphate | cytosol | 3.6.1.8 | WP_090759737.1 | -
Nucleoside triphosphate tripolyhydrolase | GTP + H2O → Guanosine + Inorganic triphosphate | cytosol | - | WP_090758923.1 | -
Ribonucleoside-diphosphate reductase (ADP) | ADP + Reduced thioredoxin → DADP + H2O + Oxidized thioredoxin | cytosol | 1.17.4.1 | WP_090766486.1 or WP_090771222.1 or WP_090772733.1 or (WP_090761961.1 and WP_090762285.1) or (WP_090761961.1 and WP_090762285.1 and WP_090771222.1) | -
Deoxyadenylate kinase | ATP + DAMP ⇌ ADP + DADP | cytosol | 2.7.4.3 | WP_090769722.1 or WP_090771070.1 | -
Nucleoside-diphosphate kinase (ATP:dADP) | ATP + DADP ⇌ ADP + DATP | cytosol | 2.7.4.6 | WP_090773482.1 | -
Nucleoside triphosphate pyrophosphorylase (datp) | DATP + H2O → DAMP + H+ + Diphosphate | cytosol | 3.6.1.19 | WP_090759737.1 or WP_090772267.1 | -
Ribonucleoside-diphosphate reductase (GDP) | GDP + Reduced thioredoxin → DGDP + H2O + Oxidized thioredoxin | cytosol | 1.17.4.1 | WP_090766486.1 or WP_090771222.1 or WP_090772733.1 or (WP_090761961.1 and WP_090762285.1) or (WP_090761961.1 and WP_090762285.1 and WP_090771222.1) | -
Deoxyguanylate kinase (dGMP:ATP) | ATP + DGMP ⇌ ADP + DGDP | cytosol | 2.7.4.8 | WP_090771924.1 | -
Nucleoside-diphosphate kinase (ATP:dGDP) | ATP + DGDP ⇌ ADP + DGTP | cytosol | 2.7.4.6 | WP_090773482.1 | -
Nucleoside triphosphate pyrophosphorylase (dgtp) | DGTP + H2O → DGMP + H+ + Diphosphate | cytosol | 3.6.1.19 | WP_090759695.1 or WP_090759737.1 | -
Nucleoside triphosphate tripolyhydrolase | DGTP + H2O → Deoxyguanosine + Inorganic triphosphate | cytosol | 3.1.5.1 | WP_090758923.1 | -
Ribonucleoside-diphosphate reductase (UDP) | Reduced thioredoxin + UDP → DUDP + H2O + Oxidized thioredoxin | cytosol | 1.17.4.1 | WP_090766486.1 or WP_090771222.1 or WP_090772733.1 or (WP_090761961.1 and WP_090762285.1) or (WP_090761961.1 and WP_090762285.1 and WP_090771222.1) | -
Ribonucleoside triphosphate reductase  ATP | ATP + Reduced thioredoxin → DATP + H2O + Oxidized thioredoxin | cytosol | 1.17.4.2 | WP_090771222.1 | -
Ribonucleoside triphosphate reductase  GTP | GTP + Reduced thioredoxin → DGTP + H2O + Oxidized thioredoxin | cytosol | 1.17.4.2 | WP_090771222.1 | -
Xanthosine hydrolase | H2O + Xanthosine → D-Ribose + Xanthine | cytosol | 3.2.2.1 | WP_090760349.1 | -

Genes: WP_090769480.1, WP_090759287.1, WP_090763228.1, WP_090764961.1, WP_090769722.1, WP_090760501.1, WP_090761375.1, WP_090768333.1, WP_090768727.1, WP_090770963.1, WP_090774264.1, WP_090758254.1, WP_090758782.1, WP_090759047.1, WP_090759912.1, WP_090760510.1, WP_090769269.1, WP_090772244.1, WP_090774102.1, WP_090761722.1, WP_090762050.1, WP_090767700.1, WP_090766531.1, WP_090771189.1, WP_090763209.1, WP_090769380.1, WP_090771782.1, WP_090771070.1, WP_090770237.1, WP_090771924.1, WP_090760517.1, WP_090760536.1, WP_090762982.1, WP_090763686.1, WP_090763700.1, WP_090768587.1, WP_090769528.1, WP_090771050.1, WP_090771411.1, WP_090773126.1, WP_090772445.1, WP_090768010.1, WP_090767666.1, WP_090762237.1, WP_090766044.1, WP_090766731.1, WP_090758390.1, WP_090758736.1, WP_090771960.1, WP_090760349.1, WP_090773482.1, WP_090773494.1, WP_090769394.1, WP_090770245.1, WP_090772888.1, WP_090759695.1, WP_090759737.1, WP_090762798.1, WP_090769073.1, WP_090772267.1, WP_090758923.1, WP_090774094.1, WP_090763236.1, WP_090766486.1, WP_090771222.1, WP_090772733.1, WP_090761961.1, WP_090762285.1, WP_090763212.1, WP_090771466.1, WP_090771125.1, WP_090771909.1, WP_090773056.1

Subsystem: Nucleotide Salvage Pathway